Adenosylcobalamin biosynthesis in Acidiferrobacter thiooxydans

Class: Cofactor biosynthesis. Proteins placed by automatic annotation (unreviewed entries).

Sub-pathway: cob(II)yrinate a,c-diamide from sirohydrochlorin (anaerobic route)
Step 10 of 10: cobyrinate a,c-diamide synthase (glutamine-hydrolyzing) (EC 6.3.5.11). Genes: cbiA (C4900_06170, A0A368HML4)
  cob(II)yrinate + 2 L-glutamine + 2 ATP + 2 H2O = cob(II)yrinate a,c diamide + 2 L-glutamate + 2 ADP + 2 phosphate + 2 H(+) [RHEA:26289]

Sub-pathway: precorrin-2 from uroporphyrinogen III
Step 1 of 1: uroporphyrinogen-III C-methyltransferase (EC 2.1.1.107); precorrin-2 dehydrogenase (EC 1.3.1.76); sirohydrochlorin ferrochelatase (EC 4.99.1.4). Genes: cobA (C4900_06195, A0A1C2FY31)
  uroporphyrinogen III + 2 S-adenosyl-L-methionine = precorrin-2 + 2 S-adenosyl-L-homocysteine + H(+) [RHEA:32459]
  precorrin-2 + NAD(+) = sirohydrochlorin + NADH + 2 H(+) [RHEA:15613]
  siroheme + 2 H(+) = sirohydrochlorin + Fe(2+) [RHEA:24360]

Not placed at a step:
Other members. Genes: cobD (C4900_08810, A0A1C2FZQ1)
